Protein translocation > peroxisome > PEX19 insertion system
Lotus japonicus, MapMan bin assignment (PLAZA 5.0)

Identifier: 23.4.2
Parent bin: Protein translocation > peroxisome
Child terms with annotated genes: Protein translocation > peroxisome > PEX19 insertion system > chaperone component PEX19 (1); Protein translocation > peroxisome > PEX19 insertion system > membrane anchor component PEX3 (1); Protein translocation > peroxisome > PEX19 insertion system > PEX3-recruiting component PEX16 (2)

Protein translocation > peroxisome > PEX19 insertion system > chaperone component PEX19 (1):
Lj4g0023659

Protein translocation > peroxisome > PEX19 insertion system > membrane anchor component PEX3 (1):
Lj4g0012439

Protein translocation > peroxisome > PEX19 insertion system > PEX3-recruiting component PEX16 (2):
- Lj3g0018651
- Lj3g0020425
